Organism: Carpinus fangiana
Source: MapMan bin assignment (PLAZA 5.0)

Genes assigned to this bin (1):
- Cfa020185

MapMan bin: RNA processing > RNA surveillance > mRNA deadenylation-dependent decay > mRNA deadenylation > poly(A)-specific ribonuclease (PARN)
Identifier: 16.4.2.1.1
Parent bin: RNA processing > RNA surveillance > mRNA deadenylation-dependent decay > mRNA deadenylation
